Organism: Nocardioides zeae. Proteins placed by automatic annotation (unreviewed entries).

Member: D-alanine--D-alanine ligase (EC 6.3.2.4). Genes: ddl (G3T38_01365, A0A6P0HDN0), ddl (G3T38_17375, A0A6P0HMY7)
  2 D-alanine + ATP = D-alanyl-D-alanine + ADP + phosphate + H(+) [RHEA:11224]
Member: UDP-N-acetylmuramate dehydrogenase (EC 1.3.1.98). Genes: murB (G3T38_17750, A0A6P0HP69)
  UDP-N-acetyl-alpha-D-muramate + NADP(+) = UDP-N-acetyl-3-O-(1-carboxyvinyl)-alpha-D-glucosamine + NADPH + H(+) [RHEA:12248]
Member: glutamate racemase (EC 5.1.1.3). Genes: murI (G3T38_10665, A0A6P0HJF5)
  L-glutamate = D-glutamate [RHEA:12813]
Member: UDP-N-acetylmuramoyl-L-alanine--D-glutamate ligase (EC 6.3.2.9). Genes: murD (G3T38_01870, A0A6P0HEQ2)
  UDP-N-acetyl-alpha-D-muramoyl-L-alanine + D-glutamate + ATP = UDP-N-acetyl-alpha-D-muramoyl-L-alanyl-D-glutamate + ADP + phosphate + H(+) [RHEA:16429]
Member: UDP-N-acetylmuramate--L-alanine ligase (EC 6.3.2.8). Genes: murC (G3T38_01885, A0A6P0HE10)
  UDP-N-acetyl-alpha-D-muramate + L-alanine + ATP = UDP-N-acetyl-alpha-D-muramoyl-L-alanine + ADP + phosphate + H(+) [RHEA:23372]
Member: UDP-N-acetylmuramoyl-L-alanyl-D-glutamate--2,6-diaminopimelate ligase (EC 6.3.2.13). Genes: murE (G3T38_01855, A0A6P0HE79)
  UDP-N-acetyl-alpha-D-muramoyl-L-alanyl-D-glutamate + meso-2,6-diaminopimelate + ATP = UDP-N-acetyl-alpha-D-muramoyl-L-alanyl-gamma-D-glutamyl-meso-2,6-diaminopimelate + ADP + phosphate + H(+) [RHEA:23676]
Member: UDP-N-acetylmuramoyl-tripeptide--D-alanyl-D-alanine ligase (EC 6.3.2.10). Genes: murF (G3T38_01860, A0A6P0HFA0)
  D-alanyl-D-alanine + UDP-N-acetyl-alpha-D-muramoyl-L-alanyl-gamma-D-glutamyl-meso-2,6-diaminopimelate + ATP = UDP-N-acetyl-alpha-D-muramoyl-L-alanyl-gamma-D-glutamyl-meso-2,6-diaminopimeloyl-D-alanyl-D-alanine + ADP + phosphate + H(+) [RHEA:28374]
Member: phospho-N-acetylmuramoyl-pentapeptide-transferase (EC 2.7.8.13). Genes: mraY (G3T38_01865, A0A6P0HH81)
  UDP-N-acetyl-alpha-D-muramoyl-L-alanyl-gamma-D-glutamyl-meso-2,6-diaminopimeloyl-D-alanyl-D-alanine + di-trans,octa-cis-undecaprenyl phosphate = di-trans,octa-cis-undecaprenyl diphospho-N-acetyl-alpha-D-muramoyl-L-alanyl-D-glutamyl-meso-2,6-diaminopimeloyl-D-alanyl-D-alanine + UMP [RHEA:28386]
Member: undecaprenyldiphospho-muramoylpentapeptide beta-N-acetylglucosaminyltransferase (EC 2.4.1.227). Genes: murG (G3T38_01880, A0A6P0HE27)
  di-trans,octa-cis-undecaprenyl diphospho-N-acetyl-alpha-D-muramoyl-L-alanyl-D-glutamyl-meso-2,6-diaminopimeloyl-D-alanyl-D-alanine + UDP-N-acetyl-alpha-D-glucosamine = di-trans,octa-cis-undecaprenyl diphospho-[N-acetyl-alpha-D-glucosaminyl-(1->4)]-N-acetyl-alpha-D-muramoyl-L-alanyl-D-glutamyl-meso-2,6-diaminopimeloyl-D-alanyl-D-alanine + UDP + H(+) [RHEA:31227]
Other members. Genes: G3T38_05310 (A0A6P0HGJ2), G3T38_15340 (A0A6P0HLR3)

Pathway: peptidoglycan biosynthesis (cell wall biogenesis) in Nocardioides zeae.
